A KEGG organism pathway
Organism: Mycobacterium marinum M (Prokaryotes > Bacteria > Actinomycetota > Mycobacterium)
Derived from the reference map by orthology, which does not show that the pathway is active here.

Reaction sequence 1
1. 5-Phospho-alpha-D-ribose 1-diphosphate + L-Glutamine => 5-Phosphoribosylamine. 5-Phosphoribosylamine + Diphosphate + L-Glutamate <=> L-Glutamine + 5-Phospho-alpha-D-ribose 1-diphosphate + H2O (R01072, EC 2.4.2.14). Catalysed by amidophosphoribosyltransferase: purF (MMAR_4881).
2. 5-Phosphoribosylamine => 5'-Phosphoribosylglycinamide. ATP + 5-Phosphoribosylamine + Glycine <=> ADP + Orthophosphate + 5'-Phosphoribosylglycinamide (R04144, EC 6.3.4.13). Catalysed by phosphoribosylamine---glycine ligase: purD (MMAR_4924).
3. 5'-Phosphoribosylglycinamide => 5'-Phosphoribosyl-N-formylglycinamide. 10-Formyltetrahydrofolate + 5'-Phosphoribosylglycinamide <=> Tetrahydrofolate + 5'-Phosphoribosyl-N-formylglycinamide (R04325, EC 2.1.2.2). Catalysed by phosphoribosylglycinamide formyltransferase 1: purN (MMAR_4543). Alternatively: Formate + ATP + 5'-Phosphoribosylglycinamide <=> ADP + Orthophosphate + 5'-Phosphoribosyl-N-formylglycinamide (R06974, EC 6.3.1.21). Catalysed by phosphoribosylglycinamide formyltransferase 2: purT (MMAR_0686).
4. 5'-Phosphoribosyl-N-formylglycinamide => 2-(Formamido)-N1-(5'-phosphoribosyl)acetamidine. ATP + 5'-Phosphoribosyl-N-formylglycinamide + L-Glutamine + H2O <=> ADP + Orthophosphate + 2-(Formamido)-N1-(5'-phosphoribosyl)acetamidine + L-Glutamate (R04463, EC 6.3.5.3). Catalysed by phosphoribosylformylglycinamidine synthase subunit PurS: MMAR_4898; phosphoribosylformylglycinamidine synthase subunit PurQ / glutaminase: purQ (MMAR_4897); phosphoribosylformylglycinamidine synthase subunit PurL: purL (MMAR_4888).
5. 2-(Formamido)-N1-(5'-phosphoribosyl)acetamidine => Aminoimidazole ribotide. ATP + 2-(Formamido)-N1-(5'-phosphoribosyl)acetamidine <=> ADP + Orthophosphate + Aminoimidazole ribotide (R04208, EC 6.3.3.1). Catalysed by phosphoribosylformylglycinamidine cyclo-ligase: purM (MMAR_4880).
6. Aminoimidazole ribotide => 5-Carboxyamino-1-(5-phospho-D-ribosyl)imidazole. ATP + Aminoimidazole ribotide + HCO3- <=> ADP + Orthophosphate + 5-Carboxyamino-1-(5-phospho-D-ribosyl)imidazole (R07404, EC 6.3.4.18). Catalysed by 5-(carboxyamino)imidazole ribonucleotide synthase: purK (MMAR_1260).
7. 5-Carboxyamino-1-(5-phospho-D-ribosyl)imidazole <=> 1-(5-Phospho-D-ribosyl)-5-amino-4-imidazolecarboxylate (R07405, EC 5.4.99.18). Catalysed by 5-(carboxyamino)imidazole ribonucleotide mutase: purE (MMAR_1261).
8. 1-(5-Phospho-D-ribosyl)-5-amino-4-imidazolecarboxylate <=> 1-(5'-Phosphoribosyl)-5-amino-4-(N-succinocarboxamide)-imidazole. ATP + 1-(5-Phospho-D-ribosyl)-5-amino-4-imidazolecarboxylate + L-Aspartate <=> ADP + Orthophosphate + 1-(5'-Phosphoribosyl)-5-amino-4-(N-succinocarboxamide)-imidazole (R04591, EC 6.3.2.6). Catalysed by phosphoribosylaminoimidazole-succinocarboxamide synthase: purC (MMAR_4909).
9. 1-(5'-Phosphoribosyl)-5-amino-4-(N-succinocarboxamide)-imidazole <=> 1-(5'-Phosphoribosyl)-5-amino-4-imidazolecarboxamide. 1-(5'-Phosphoribosyl)-5-amino-4-(N-succinocarboxamide)-imidazole <=> Fumarate + 1-(5'-Phosphoribosyl)-5-amino-4-imidazolecarboxamide (R04559, EC 4.3.2.2). Catalysed by adenylosuccinate lyase: purB (MMAR_4916).
10. 1-(5'-Phosphoribosyl)-5-amino-4-imidazolecarboxamide => 1-(5'-Phosphoribosyl)-5-formamido-4-imidazolecarboxamide. 10-Formyltetrahydrofolate + 1-(5'-Phosphoribosyl)-5-amino-4-imidazolecarboxamide <=> Tetrahydrofolate + 1-(5'-Phosphoribosyl)-5-formamido-4-imidazolecarboxamide (R04560, EC 2.1.2.3). Catalysed by phosphoribosylaminoimidazolecarboxamide formyltransferase / IMP cyclohydrolase: purH (MMAR_4542).
11. 1-(5'-Phosphoribosyl)-5-formamido-4-imidazolecarboxamide <=> IMP. IMP + H2O <=> 1-(5'-Phosphoribosyl)-5-formamido-4-imidazolecarboxamide (R01127, EC 3.5.4.10). Catalysed by phosphoribosylaminoimidazolecarboxamide formyltransferase / IMP cyclohydrolase: purH.

Reaction sequence 2
1. Xanthine => Urate. Xanthine + NAD+ + H2O <=> Urate + NADH + H+ (R02103, EC 1.17.1.4). Catalysed by xanthine dehydrogenase YagR molybdenum-binding subunit: coxL_2 (MMAR_0080), coxL_1 (MMAR_0836); xanthine dehydrogenase YagS FAD-binding subunit: coxM_2 (MMAR_0081), coxM_1 (MMAR_0835); xanthine dehydrogenase YagT iron-sulfur-binding subunit: coxS_2 (MMAR_0082), coxS_1 (MMAR_0834).
2. Urate => 5-Hydroxyisourate. Urate + NADH + H+ + Oxygen <=> 5-Hydroxyisourate + NAD+ + H2O (R09514, EC 1.14.13.113). Catalysed by FAD-dependent urate hydroxylase: MMAR_4944.
3. 5-Hydroxyisourate => 5-Hydroxy-2-oxo-4-ureido-2,5-dihydro-1H-imidazole-5-carboxylate. 5-Hydroxyisourate + H2O <=> 5-Hydroxy-2-oxo-4-ureido-2,5-dihydro-1H-imidazole-5-carboxylate (R06601, EC 3.5.2.17). Catalysed by 5-hydroxyisourate hydrolase: MMAR_4947.
4. 5-Hydroxy-2-oxo-4-ureido-2,5-dihydro-1H-imidazole-5-carboxylate => (S)-Allantoin. 5-Hydroxy-2-oxo-4-ureido-2,5-dihydro-1H-imidazole-5-carboxylate <=> (S)-Allantoin + CO2 (R06604, EC 4.1.1.97). Catalysed by 2-oxo-4-hydroxy-4-carboxy-5-ureidoimidazoline decarboxylase: MMAR_4948.
5. (S)-Allantoin <=> Allantoate. (S)-Allantoin + H2O <=> Allantoate (R02425, EC 3.5.2.5). Catalysed by allantoinase: MMAR_1211.
6. Allantoate <=> Urea. Allantoate + H2O <=> (S)-Ureidoglycolate + Urea (R02422, EC 3.5.3.4). Catalysed by allantoicase: alc (MMAR_1210).

Reaction sequence 3
1. IMP => Xanthosine 5'-phosphate. IMP + NAD+ + H2O <=> Xanthosine 5'-phosphate + NADH + H+ (R01130, EC 1.1.1.205). Catalysed by IMP dehydrogenase: guaB2 (MMAR_1137), guaB3 (MMAR_1138).
2. Xanthosine 5'-phosphate => GMP. ATP + Xanthosine 5'-phosphate + Ammonia <=> AMP + Diphosphate + GMP (R01230, EC 6.3.5.2). Catalysed by GMP synthase (glutamine-hydrolysing): guaA (MMAR_1148). Alternatively: ATP + Xanthosine 5'-phosphate + L-Glutamine + H2O <=> AMP + Diphosphate + GMP + L-Glutamate (R01231, EC 6.3.5.2). Catalysed by GMP synthase (glutamine-hydrolysing): guaA.
3. GMP <=> GDP. ATP + GMP <=> ADP + GDP (R00332, EC 2.7.4.8). Catalysed by guanylate kinase: gmk (MMAR_2202).
4. GDP <=> GTP. ATP + GDP <=> ADP + GTP (R00330, EC 2.7.4.6). Catalysed by nucleoside-diphosphate kinase: ndkA (MMAR_3769).

Reaction sequence 4
1. IMP => N6-(1,2-Dicarboxyethyl)-AMP. GTP + IMP + L-Aspartate <=> GDP + Orthophosphate + N6-(1,2-Dicarboxyethyl)-AMP (R01135, EC 6.3.4.4). Catalysed by adenylosuccinate synthase: purA (MMAR_0680).
2. N6-(1,2-Dicarboxyethyl)-AMP => AMP. N6-(1,2-Dicarboxyethyl)-AMP <=> Fumarate + AMP (R01083, EC 4.3.2.2). Catalysed by adenylosuccinate lyase: purB.
3. AMP <=> ADP. ATP + AMP <=> 2 ADP (R00127, EC 2.7.4.3). Catalysed by adenylate kinase: adk (MMAR_1071).
4. ADP <=> ATP. ATP + NDP <=> ADP + Nucleoside triphosphate (R00331, EC 2.7.4.6). Catalysed by nucleoside-diphosphate kinase: ndkA.

Reaction sequence 5
1. ADP => dADP. dADP + Thioredoxin disulfide + H2O <=> Thioredoxin + ADP (R02017, EC 1.17.4.1). Catalysed by ribonucleoside-diphosphate reductase alpha chain: nrdE (MMAR_1642); ribonucleoside-diphosphate reductase beta chain: nrdF2 (MMAR_1647).
2. dADP <=> dATP. ATP + dADP <=> ADP + dATP (R01137, EC 2.7.4.6). Catalysed by nucleoside-diphosphate kinase: ndkA.
3. New starting compound: GDP => dGDP. dGDP + Thioredoxin disulfide + H2O <=> GDP + Thioredoxin (R02019, EC 1.17.4.1). Catalysed by ribonucleoside-diphosphate reductase alpha chain: nrdE; ribonucleoside-diphosphate reductase beta chain: nrdF2.
4. dGDP <=> dGTP. ATP + dGDP <=> ADP + dGTP (R01857, EC 2.7.4.6). Catalysed by nucleoside-diphosphate kinase: ndkA.
5. New starting compound: CDP => dCDP. dCDP + Thioredoxin disulfide + H2O <=> Thioredoxin + CDP (R02024, EC 1.17.4.1). Catalysed by ribonucleoside-diphosphate reductase alpha chain: nrdE; ribonucleoside-diphosphate reductase beta chain: nrdF2.
6. dCDP => dCTP. ATP + dCDP <=> ADP + dCTP (R02326, EC 2.7.4.6). Catalysed by nucleoside-diphosphate kinase: ndkA.
7. New starting compound: UDP => dUDP. dUDP + Thioredoxin disulfide + H2O <=> Thioredoxin + UDP (R02018, EC 1.17.4.1). Catalysed by ribonucleoside-diphosphate reductase alpha chain: nrdE; ribonucleoside-diphosphate reductase beta chain: nrdF2.
8. dUDP => dUTP. ATP + dUDP <=> ADP + dUTP (R02331, EC 2.7.4.6). Catalysed by nucleoside-diphosphate kinase: ndkA.

Reaction sequence 6 (genes listed for only part of it)
1. AMP => IMP. Reaction R00181. No gene is listed for this step.
2. IMP => Inosine. Reaction R01126. No gene is listed for this step.
3. From the substrate of step 1: AMP => Adenosine. Reaction R00183. No gene is listed for this step.
4. Adenosine => Inosine. Adenosine + H2O <=> Inosine + Ammonia (R01560, EC 3.5.4.4). Catalysed by adenosine deaminase: add (MMAR_1206); purine-nucleoside/S-methyl-5'-thioadenosine phosphorylase / adenosine deaminase: yfiH (MMAR_3189).
5. Inosine <=> Hypoxanthine. Inosine + Orthophosphate <=> Hypoxanthine + alpha-D-Ribose 1-phosphate (R01863, EC 2.4.2.1). Catalysed by purine-nucleoside phosphorylase: deoD (MMAR_1219); purine-nucleoside/S-methyl-5'-thioadenosine phosphorylase / adenosine deaminase: yfiH.
6. Hypoxanthine => Xanthine. Hypoxanthine + NAD+ + H2O <=> Xanthine + NADH + H+ (R01768, EC 1.17.1.4). Catalysed by xanthine dehydrogenase YagR molybdenum-binding subunit: coxL_2, coxL_1; xanthine dehydrogenase YagS FAD-binding subunit: coxM_2, coxM_1; xanthine dehydrogenase YagT iron-sulfur-binding subunit: coxS_2, coxS_1.
7. Xanthine => Urate. Reaction R02103 (coxL_2, coxL_1, coxM_2, coxM_1, coxS_2, coxS_1), as in step 1 of reaction sequence 2.

Further reactions
  Guanosine <=> Guanine. Guanosine + Orthophosphate <=> Guanine + alpha-D-Ribose 1-phosphate (R02147, EC 2.4.2.1). Catalysed by purine-nucleoside phosphorylase: deoD; purine-nucleoside/S-methyl-5'-thioadenosine phosphorylase / adenosine deaminase: yfiH.
  D-Ribose 5-phosphate => 5-Phospho-alpha-D-ribose 1-diphosphate. ATP + D-Ribose 5-phosphate <=> AMP + 5-Phospho-alpha-D-ribose 1-diphosphate (R01049, EC 2.7.6.1). Catalysed by ribose-phosphate pyrophosphokinase: prsA (MMAR_4468).
  1-(5'-Phosphoribosyl)-5-amino-4-imidazolecarboxamide <=> 5-Amino-4-imidazolecarboxyamide. 1-(5'-Phosphoribosyl)-5-amino-4-imidazolecarboxamide + Diphosphate <=> 5-Amino-4-imidazolecarboxyamide + 5-Phospho-alpha-D-ribose 1-diphosphate (R04378, EC 2.4.2.7). Catalysed by adenine phosphoribosyltransferase: apt (MMAR_2123).
  Hypoxanthine => IMP. IMP + Diphosphate <=> Hypoxanthine + 5-Phospho-alpha-D-ribose 1-diphosphate (R01132, EC 2.4.2.8). Catalysed by hypoxanthine phosphoribosyltransferase: hpt (MMAR_5124).
  Adenine <=> Deoxyadenosine. Deoxyadenosine + Orthophosphate <=> Adenine + 2-Deoxy-D-ribose 1-phosphate (R02557, EC 2.4.2.1). Catalysed by purine-nucleoside phosphorylase: deoD.
  dAMP <=> dADP. ATP + dAMP <=> ADP + dADP (R01547, EC 2.7.4.3). Catalysed by adenylate kinase: adk.
  Deoxyadenosine => Deoxyinosine. Deoxyadenosine + H2O <=> Deoxyinosine + Ammonia (R02556, EC 3.5.4.4). Catalysed by adenosine deaminase: add.
  Deoxyinosine <=> Hypoxanthine. Deoxyinosine + Orthophosphate <=> Hypoxanthine + 2-Deoxy-D-ribose 1-phosphate (R02748, EC 2.4.2.1). Catalysed by purine-nucleoside phosphorylase: deoD.
  AMP <=> Adenine. AMP + Diphosphate <=> Adenine + 5-Phospho-alpha-D-ribose 1-diphosphate (R00190, EC 2.4.2.7). Catalysed by adenine phosphoribosyltransferase: apt.
  Inosine => Hypoxanthine. Inosine + H2O <=> Hypoxanthine + D-Ribose (R01770, EC 3.2.2.1). Catalysed by purine nucleosidase: iunH (MMAR_1152).
  Adenosine <=> AMP. ATP + Adenosine <=> ADP + AMP (R00185, EC 2.7.1.20). Catalysed by adenosine kinase: cbhK (MMAR_3246).
  Adenosine => Adenine. Adenosine + H2O <=> Adenine + D-Ribose (R01245, EC 3.2.2.1). Catalysed by purine nucleosidase: iunH.
  Adenosine <=> Adenine. Adenosine + Orthophosphate <=> Adenine + alpha-D-Ribose 1-phosphate (R01561, EC 2.4.2.1). Catalysed by purine-nucleoside phosphorylase: deoD; purine-nucleoside/S-methyl-5'-thioadenosine phosphorylase / adenosine deaminase: yfiH.
  Xanthine => Xanthosine 5'-phosphate. Xanthosine 5'-phosphate + Diphosphate <=> Xanthine + 5-Phospho-alpha-D-ribose 1-diphosphate (R02142, EC 2.4.2.8). Catalysed by hypoxanthine phosphoribosyltransferase: hpt.
  Xanthosine => Xanthine. Xanthosine + H2O <=> Xanthine + D-Ribose (R02143, EC 3.2.2.1). Catalysed by purine nucleosidase: iunH.
  Xanthosine <=> Xanthine. Xanthosine + Orthophosphate <=> Xanthine + alpha-D-Ribose 1-phosphate (R02297, EC 2.4.2.1). Catalysed by purine-nucleoside phosphorylase: deoD.
  (S)-Allantoin <=> (R)(-)-Allantoin (R03925, EC 5.1.99.3). Catalysed by allantoin racemase: MMAR_4457.
  Urea => HCO3- + Ammonia. Urea + 2 H2O <=> HCO3- + 2 Ammonia (R13420, EC 3.5.1.5). Catalysed by urease subunit alpha: ureC (MMAR_2724); urease subunit beta: ureB (MMAR_2723); urease subunit gamma: ureA (MMAR_2722).
  ADP => P1,P4-Bis(5'-adenosyl)tetraphosphate. ADP + ATP <=> Orthophosphate + P1,P4-Bis(5'-adenosyl)tetraphosphate (R00126, EC 2.7.7.53). Catalysed by ATP adenylyltransferase: MMAR_2089.
  ATP => AMP. ATP + H2O <=> AMP + Diphosphate (R00087, EC 3.6.1.9). Catalysed by nucleoside triphosphate diphosphatase: MMAR_1560, MMAR_4464.
  ATP => 3',5'-Cyclic AMP. ATP <=> 3',5'-Cyclic AMP + Diphosphate (R00089, EC 4.6.1.1). Catalysed by adenylate cyclase: cyaA (MMAR_0157), cya_1 (MMAR_0666), MMAR_0730, MMAR_0935, cyaA_1 (MMAR_1414), cya (MMAR_2428), MMAR_2550, MMAR_3042, MMAR_3640, MMAR_4173, MMAR_4340, MMAR_4370, MMAR_4438, MMAR_5137.
  3',5'-Cyclic AMP => AMP. 3',5'-Cyclic AMP + H2O <=> AMP (R00191, EC 3.1.4.53). Catalysed by 3',5'-cyclic-AMP phosphodiesterase: MMAR_4886.
  GMP => IMP. IMP + Ammonia + NADP+ <=> GMP + NADPH + H+ (R01134, EC 1.7.1.7). Catalysed by GMP reductase: guaB1 (MMAR_2717).
  Guanosine => Guanine. Guanosine + H2O <=> Guanine + D-Ribose (R01677, EC 3.2.2.1). Catalysed by purine nucleosidase: iunH.
  Guanine => GMP. GMP + Diphosphate <=> Guanine + 5-Phospho-alpha-D-ribose 1-diphosphate (R01229, EC 2.4.2.8). Catalysed by hypoxanthine phosphoribosyltransferase: hpt.
  dGTP => dGMP. dGTP + H2O <=> dGMP + Diphosphate (R01855, EC 3.6.1.-). Catalysed by XTP/dITP diphosphohydrolase: MMAR_4040.
  dGMP <=> dGDP. ATP + dGMP <=> ADP + dGDP (R02090, EC 2.7.4.8). Catalysed by guanylate kinase: gmk.
  N6-Succino-2-amino-2'-deoxyadenylate => dZMP. N6-Succino-2-amino-2'-deoxyadenylate <=> dZMP + Fumarate (R12851, EC 4.3.2.2). Catalysed by adenylosuccinate lyase: purB.
  dZMP => dZDP. dZMP + ATP <=> dZDP + ADP (R12852, EC 2.7.4.8). Catalysed by guanylate kinase: gmk.
  dZDP => dZTP. dZDP + ATP <=> dZTP + ADP (R12853, EC 2.7.4.6). Catalysed by nucleoside-diphosphate kinase: ndkA.
  Deoxyguanosine <=> Guanine. Deoxyguanosine + Orthophosphate <=> Guanine + 2-Deoxy-D-ribose 1-phosphate (R01969, EC 2.4.2.1). Catalysed by purine-nucleoside phosphorylase: deoD.
  dGTP => Deoxyguanosine. dGTP + H2O <=> Deoxyguanosine + Triphosphate (R01856, EC 3.1.5.1). Catalysed by dGTPase: dgt (MMAR_3651).
  GTP => GMP. GTP + H2O <=> GMP + Diphosphate (R00426, EC 3.6.1.9). Catalysed by nucleoside triphosphate diphosphatase: MMAR_1560, MMAR_4464.
  GTP => Guanosine 3'-diphosphate 5'-triphosphate. ATP + GTP <=> AMP + Guanosine 3'-diphosphate 5'-triphosphate (R00429, EC 2.7.6.5). Catalysed by GTP diphosphokinase / guanosine-3',5'-bis(diphosphate) 3'-diphosphatase: relA (MMAR_2124).
  Guanosine 3'-diphosphate 5'-triphosphate <=> Guanosine 3',5'-bis(diphosphate). Guanosine 3'-diphosphate 5'-triphosphate + H2O <=> Guanosine 3',5'-bis(diphosphate) + Orthophosphate (R03409, EC 3.6.1.11, 3.6.1.40). Catalysed by exopolyphosphatase / guanosine-5'-triphosphate,3'-diphosphate pyrophosphatase: MMAR_0822, MMAR_4459.
  Guanosine 3',5'-bis(diphosphate) <=> GDP. Guanosine 3',5'-bis(diphosphate) + H2O <=> GDP + Diphosphate (R00336, EC 3.1.7.2). Catalysed by GTP diphosphokinase / guanosine-3',5'-bis(diphosphate) 3'-diphosphatase: relA.
  GTP => 3',5'-Cyclic GMP. GTP <=> 3',5'-Cyclic GMP + Diphosphate (R00434, EC 4.6.1.1). Catalysed by adenylate cyclase: cyaA, cya_1, MMAR_0730, MMAR_0935, cyaA_1, cya, MMAR_2550, MMAR_3042, MMAR_3640, MMAR_4173, MMAR_4340, MMAR_4370, MMAR_4438, MMAR_5137.
  IDP <=> ITP. ATP + IDP <=> ADP + ITP (R00722, EC 2.7.4.6). Catalysed by nucleoside-diphosphate kinase: ndkA.
  ITP => IMP. ITP + H2O <=> IMP + Diphosphate (R00720, EC 3.6.1.66). Catalysed by XTP/dITP diphosphohydrolase: MMAR_4040; nucleoside triphosphate diphosphatase: MMAR_1560, MMAR_4464.
  alpha-D-Ribose 1-phosphate <=> D-Ribose 5-phosphate (R01057, EC 5.4.2.2). Catalysed by phosphoglucomutase: pgmA (MMAR_1591).
  XTP => Xanthosine 5'-phosphate. XTP + H2O <=> Xanthosine 5'-phosphate + Diphosphate (R02720, EC 3.6.1.66). Catalysed by XTP/dITP diphosphohydrolase: MMAR_4040.
  dIDP <=> dITP. ATP + dIDP <=> ADP + dITP (R03530, EC 2.7.4.6). Catalysed by nucleoside-diphosphate kinase: ndkA.
  dITP => 2'-Deoxyinosine 5'-phosphate. dITP + H2O <=> 2'-Deoxyinosine 5'-phosphate + Diphosphate (R03531, EC 3.6.1.66). Catalysed by XTP/dITP diphosphohydrolase: MMAR_4040.
  Sulfate => Adenylyl sulfate. ATP + Sulfate <=> Diphosphate + Adenylyl sulfate (R00529, EC 2.7.7.4). Catalysed by bifunctional enzyme CysN/CysC: cysN (MMAR_4132); sulfate adenylyltransferase subunit 2: cysD (MMAR_4133); sulfate adenylyltransferase: MMAR_4263.
  Adenylyl sulfate => 3'-Phosphoadenylyl sulfate. ATP + Adenylyl sulfate <=> ADP + 3'-Phosphoadenylyl sulfate (R00509, EC 2.7.1.25). Catalysed by adenylylsulfate kinase: MMAR_4259; bifunctional enzyme CysN/CysC: cysN.
  Adenylyl sulfate => P1,P4-Bis(5'-adenosyl)tetraphosphate. Adenylyl sulfate + ATP <=> Sulfate + P1,P4-Bis(5'-adenosyl)tetraphosphate (R01618, EC 2.7.7.53). Catalysed by ATP adenylyltransferase: MMAR_2089.

Name of this pathway: Purine metabolism - Mycobacterium marinum M
KEGG pathway mmi00230
Class: Metabolism > Nucleotide metabolism

Modules complete in this genome
  De novo purine biosynthesis, PRPP + glutamine => IMP (M00048)
  Adenine ribonucleotide biosynthesis, IMP => ADP,ATP (M00049)
  Guanine ribonucleotide biosynthesis, IMP => GDP,GTP (M00050)
  Deoxyribonucleotide biosynthesis, ADP/GDP/CDP/UDP => dATP/dGTP/dCTP/dUTP (M00053)
  PRPP biosynthesis, ribose-5P => PRPP (M00005)
  Purine degradation, xanthine => urea (M00546)
